Riboflavin biosynthesis in Methanohalophilus halophilus

Class: Cofactor biosynthesis. Proteins placed by automatic annotation (unreviewed entries).

Sub-pathway: 2-hydroxy-3-oxobutyl phosphate from D-ribulose 5-phosphate
Step 1 of 1: 3,4-dihydroxy-2-butanone-4-phosphate synthase (EC 4.1.99.12). Genes: BHR79_03520 (A0A1L3Q197)
  D-ribulose 5-phosphate = (2S)-2-hydroxy-3-oxobutyl phosphate + formate + H(+) [RHEA:18457]

Sub-pathway: riboflavin from 2-hydroxy-3-oxobutyl phosphate and 5-amino-6-(D-ribitylamino)uracil
Step 1 of 2: 6,7-dimethyl-8-ribityllumazine synthase (EC 2.5.1.78). Genes: ribH (BHR79_07925, A0A1L3Q532)
  (2S)-2-hydroxy-3-oxobutyl phosphate + 5-amino-6-(D-ribitylamino)uracil = 6,7-dimethyl-8-(1-D-ribityl)lumazine + phosphate + 2 H2O + H(+) [RHEA:26152]
Step 2 of 2: riboflavin synthase (EC 2.5.1.9). Genes: BHR79_07920 (A0A1L3Q3J6)
  2 6,7-dimethyl-8-(1-D-ribityl)lumazine + H(+) = 5-amino-6-(D-ribitylamino)uracil + riboflavin [RHEA:20772]

Not placed at a step:
Member: 2,5-diamino-6-(ribosylamino)-4(3H)-pyrimidinone 5'-phosphate reductase (EC 1.1.1.302). Genes: BHR79_06285 (A0A1L3Q2Q5)
  2,5-diamino-6-(1-D-ribitylamino)pyrimidin-4(3H)-one 5'-phosphate + NADP(+) = 2,5-diamino-6-(1-D-ribosylamino)pyrimidin-4(3H)-one 5'-phosphate + NADPH + H(+) [RHEA:27278]
  2,5-diamino-6-(1-D-ribitylamino)pyrimidin-4(3H)-one 5'-phosphate + NAD(+) = 2,5-diamino-6-(1-D-ribosylamino)pyrimidin-4(3H)-one 5'-phosphate + NADH + H(+) [RHEA:27274]
